Organism: Chitinophaga lutea. Proteins placed by automatic annotation (unreviewed entries).

Member: lipid IVA 3-deoxy-D-manno-octulosonic acid transferase (EC 2.4.99.12). Genes: EGT74_22720 (A0A3N4QDE9)
  lipid IVA (E. coli) + CMP-3-deoxy-beta-D-manno-octulosonate = alpha-Kdo-(2->6)-lipid IVA (E. coli) + CMP + H(+) [RHEA:28066]

Pathway: LPS core biosynthesis (bacterial outer membrane biogenesis) in Chitinophaga lutea.
